Organism: Homo sapiens

Components:
- SACK1B (Scaffolding CK1 anchoring protein B, UniProt Q5T0W9)
- RBM14 (RNA-binding protein 14, UniProt Q96PK6)

hu.MAP: huMAP3_02897.1
Evidence: machine learning method evidence used in automatic assertion (ECO:0008004)

Complex: Predicted complex RBM14-SACK1B
Complex Portal accession: CPX-24622